Organism: Phyllostachys edulis
Source: MapMan bin assignment (PLAZA 5.0)

Genes assigned to this bin (3):
- PH02Gene08285
- PH02Gene09642
- PH02Gene15207

MapMan bin: Protein translocation > peroxisome > importomer translocation system > cargo-receptor docking complex > component Pex13
Identifier: 23.4.1.2.1
Parent bin: Protein translocation > peroxisome > importomer translocation system > cargo-receptor docking complex
